Organism: Chenggangzhangella methanolivorans CHL1, genome GCF_019797865.1 (Alphaproteobacteria); 18 of 21 orthologous groups of one pathway present.

- RpsA, Ribosomal protein S1 (COG0539): K6K41_RS07080 (WP_261404469.1, 569 aa)
- RpsC, Ribosomal protein S3 (COG0092): K6K41_RS01375 (WP_261403626.1, 234 aa)
- RpsE, Ribosomal protein S5 (COG0098): K6K41_RS01320 (WP_261403616.1, 188 aa)
- RpsF, Ribosomal protein S6 (COG0360): K6K41_RS25205 (WP_261402788.1, 148 aa)
- RpsG, Ribosomal protein S7 (COG0049): K6K41_RS01425 (WP_261403633.1, 156 aa)
- RpsH, Ribosomal protein S8 (COG0096): K6K41_RS01335 (WP_261403618.1, 131 aa)
- RpsI, Ribosomal protein S9 (COG0103): K6K41_RS26410 (WP_261403002.1, 158 aa)
- RpsJ, Ribosomal protein S10 (COG0051): K6K41_RS01410 (WP_020178162.1, 102 aa)
- RpsK, Ribosomal protein S11 (COG0100): K6K41_RS01290 (WP_261403611.1, 129 aa)
- RpsL, Ribosomal protein S12 (COG0048): K6K41_RS01430 (WP_020178159.1, 123 aa)
- RpsM, Ribosomal protein S13 (COG0099): K6K41_RS01295 (WP_261403612.1, 122 aa)
- RpsN, Ribosomal protein S14 (COG0199): K6K41_RS01340 (WP_261403619.1, 101 aa)
- RpsP, Ribosomal protein S16 (COG0228): K6K41_RS15255 (WP_261401235.1, 115 aa)
- RpsQ, Ribosomal protein S17 (COG0186): K6K41_RS01360 (WP_261403623.1, 90 aa)
- RpsR, Ribosomal protein S18 (COG0238): K6K41_RS25200 (WP_261402787.1, 82 aa)
- RpsS, Ribosomal protein S19 (COG0185): K6K41_RS01385 (WP_261403628.1, 92 aa)
- RpsT, Ribosomal protein S20 (COG0268): K6K41_RS14270 (WP_261405569.1, 88 aa)
- RpsU, Ribosomal protein S21 (COG0828): K6K41_RS15775 (WP_261401312.1, 81 aa), K6K41_RS22460 (WP_128775521.1, 73 aa)
Not found in this genome: RpsB (COG0052), RpsD (COG0522), RpsO (COG0184)

Pathway or system: Ribosome 30S subunit.
